AALP_AA4G236300 targets
Arabis alpina, PlantRegMap

Method: promoter scan with the factor's binding motif, no further support

Genes with the motif in their promoter (264):
AALP_AA2G051600, AALP_AA6G131200, AALP_AA3G024000, AALP_AA6G245200, AALP_AA2G049500, AALP_AA7G255100, AALP_AAs70065U000200, AALP_AA7G014100, AALP_AA5G114600, AALP_AAs48252U001500, AALP_AA8G267000, AALP_AA2G049800, AALP_AA6G249800, AALP_AA2G038700, AALP_AA5G220800, AALP_AA5G017100, AALP_AA3G034700, AALP_AA4G206400, AALP_AA8G281600, AALP_AA4G152700, AALP_AA1G268300, AALP_AAs50927U000100, AALP_AAs46979U000100, AALP_AA5G011400, AALP_AA6G100900,
AALP_AA3G245100, PSD2, AALP_AA7G117100, AALP_AA7G124900, AALP_AA6G167300, AALP_AAs67164U000100, AALP_AA5G189400, AALP_AA8G270800, AALP_AA1G164200, AALP_AA2G116300, AALP_AAs66810U000100, AALP_AA3G296000, AALP_AA8G486800, AALP_AA4G270400, AALP_AA6G250300, AALP_AA1G345100, AALP_AA6G199800, AALP_AA1G192100, AALP_AA6G179200, AALP_AA8G375700, AALP_AA3G055500, AALP_AA6G294700, AALP_AA6G125500, AALP_AA5G084700, AALP_AA5G099200,
AALP_AA4G084000, AALP_AAs59358U000100, AALP_AA3G040400, AALP_AA1G347200, AALP_AA6G230900, AALP_AA1G343400, AALP_AA2G049600, AALP_AA5G182700, AALP_AAs49159U000100, AALP_AA2G163000, AALP_AA6G184500, AALP_AA7G206500, AALP_AA5G261100, AALP_AA2G240400, AALP_AA5G208300, AALP_AA3G092000, AALP_AAs53273U000100, AALP_AA1G095300, AALP_AA8G438100, AALP_AA4G120000, AALP_AA4G233900, AALP_AAs41313U000200, AALP_AA4G235000, AALP_AA4G141900, AALP_AA2G151200,
AALP_AA8G391700, AALP_AA2G093300, AALP_AA4G017400, AALP_AAs39126U000100, AALP_AA3G195300, AALP_AA6G254700, AALP_AA7G039500, AALP_AA2G022300, AALP_AA7G169800, AALP_AA8G099500, AALP_AAs68745U000300, AALP_AA7G097600, AALP_AA4G155100, AALP_AA8G394000, AALP_AAs65364U000100, AALP_AA3G366100, AALP_AA2G216200, AALP_AA8G032600, AALP_AA4G141800, AALP_AA4G125400, AALP_AA7G212200, AALP_AAs53499U000100, AALP_AA1G033400, AALP_AAs74635U001300, AALP_AA7G061600,
AALP_AA7G052300, AALP_AAs65441U000100, AALP_AA1G198100, AALP_AAs44880U000100, AALP_AAs50253U000900, AALP_AAs68732U000100, AALP_AA8G052000, AALP_AA5G067900, AALP_AA6G059300, AALP_AAs72290U000100, AALP_AA8G272400, AALP_AA7G172200, AALP_AA6G231000, AALP_AA8G002600, AALP_AAs52928U000300, AALP_AA1G075700, AALP_AA3G224900, AALP_AA1G154700, AALP_AA1G294200, AALP_AA8G026000, AALP_AAs51035U000100, AALP_AAs43195U000100, AALP_AA6G310600, AALP_AA1G303200, AALP_AAs60351U000100,
AALP_AA8G441500, AALP_AA3G359500, AALP_AA5G160600, AALP_AA1G168900, AALP_AAs40836U000300, AALP_AA4G041100, AALP_AAs61551U000200, AALP_AAs68934U000500, AALP_AA1G026700, AALP_AAs44839U000100, AALP_AA7G279500, AALP_AA1G219200, AALP_AA6G165700, AALP_AA1G076100, AALP_AAs45078U000100, AALP_AA4G154900, AALP_AA2G095800, AALP_AA4G235700, AALP_AA5G008200, AALP_AA1G107600, AALP_AA5G160700, AALP_AA1G083900, AALP_AAs73797U000100, AALP_AA2G193100, AALP_AA7G152700,
AALP_AA6G200000, AALP_AA3G313700, AALP_AAs42556U000900, AALP_AA5G065700, AALP_AA8G169000, AALP_AA7G019000, AALP_AA5G260600, AALP_AA8G506200, AALP_AA3G336300, AALP_AA1G295900, AALP_AA8G264700, AALP_AA3G364700, AALP_AA8G015900, AALP_AA1G163200, AALP_AA8G110900, AALP_AA8G212700, AALP_AA6G110100, AALP_AAs67893U000100, AALP_AA7G263800, AALP_AAs66918U000900, AALP_AA7G030700, AALP_AA4G232400, AALP_AA8G418200, AALP_AA3G289500, AALP_AA3G344300,
AALP_AA7G146600, AALP_AA8G163700, AALP_AA1G078200, AALP_AA2G090900, AALP_AA6G223600, AALP_AAs42924U000100, AALP_AA7G148900, AALP_AA1G071300, AALP_AA5G271700, AALP_AA3G291300, AALP_AA4G091300, AALP_AA3G165000, AALP_AA8G283400, AALP_AA6G139700, AALP_AA8G210100, AALP_AA3G116100, AALP_AA6G235100, AALP_AA8G506100, AALP_AA3G202700, AALP_AA1G025000, AALP_AA8G357500, AALP_AA1G038400, AALP_AA1G187300, AALP_AA3G156200, MLO,
AALP_AA5G133400, AALP_AA5G099300, AALP_AA2G045500, AALP_AAs41740U000100, AALP_AA6G184600, AALP_AA8G161900, AALP_AA8G168100, AALP_AA8G177200, AALP_AA5G206100, AALP_AA6G350400, AALP_AA1G161100, AALP_AAs41607U000100, AALP_AA4G185800, AALP_AA4G057800, AALP_AAs55026U000800, AALP_AA7G156200, AALP_AA3G270300, AALP_AA3G294600, AALP_AA7G104500, AALP_AA1G173000, AALP_AA8G278700, AALP_AA4G155000, AALP_AA1G173600, AALP_AA7G052700, AALP_AA3G121800,
AALP_AAs46267U000200, AALP_AA8G429100, AALP_AA2G199600, AALP_AA4G082000, AALP_AA1G033900, AALP_AAs43812U000100, AALP_AA8G219700, AALP_AA8G192000, AALP_AA8G437900, AALP_AAs51720U000500, AALP_AA4G003800, AALP_AA8G461100, AALP_AA5G260800, AALP_AA8G264000, AALP_AA6G225500, AALP_AA8G301500, AALP_AAs54352U000100, AALP_AA8G093300, AALP_AA4G110000, AALP_AA8G011700, AALP_AA1G120400, AALP_AA5G192400, AALP_AA1G023000, AALP_AAs52786U000100, AALP_AA8G191700,
AALP_AA8G394200, AALP_AA7G066600, AALP_AA7G146900, AALP_AA6G238500, AALP_AA1G215900, AALP_AA4G039500, AALP_AA6G335500, AALP_AA3G293200, AALP_AA4G000400, AALP_AA1G105100, AALP_AA5G042400, AALP_AAs58827U000200, AALP_AA6G350700, AALP_AAs60000U000100
